# QTRT2
Organism: Homo sapiens

Predicted complexes listed under this subunit:
DOK3, QTRT2 [hu.MAP3]
WAC, QTRT2 [Havugimana2012]
TPP2, DOK3, QTRT2 [hu.MAP3]